GDP-L-fucose biosynthesis I (from GDP-D-mannose)

Organism: Eutrema salsugineum
Source: EsalsugineumCyc enzyme list, placed on PMN pathways by enzyme name (computationally predicted pathway/genome database)

Reaction steps:
1. GDP-α-D-mannose => GDP-4-dehydro-α-D-rhamnose + H2O (EC 4.2.1.47; GDPMANDEHYDRA-RXN)
   enzyme: GDP-mannose 4,6-dehydratase, encoded by THHALV10010458M.G
2. GDP-4-dehydro-α-D-rhamnose => GDP-4-dehydro-6-deoxy-β-L-galactose (EC 5; FCLEPIM-RXN)
   enzyme: GDP-L-fucose synthase, encoded by THHALV10008184M.G, THHALV10018855M.G
3. GDP-4-dehydro-6-deoxy-β-L-galactose + NADPH + H+ => GDP-β-L-fucose + NADP+ (EC 1; FCLREDUCT-RXN)
   enzyme: GDP-L-fucose synthase, encoded by THHALV10008184M.G, THHALV10018855M.G

Genes (3): THHALV10010458M.G, THHALV10008184M.G, THHALV10018855M.G

Identifier: PWY-66
Synonyms: GDP-L-fucose biosynthesis I (de novo synthesis)
Pathway class: GDP-sugar Biosynthesis
Linked pathways: GDP-α-D-mannose -> GDP-mannose biosynthesis; GDP-α-D-mannose -> GDP-mannose biosynthesis
Evidence in the reference record: experimental

Summary (from the reference record of this pathway):
General Information: L-Fucose is an important monosaccharide found in a diverse array of organisms. It is a carbohydrate component of bacterial lipopolysaccharides, mammalian and plant glycoproteins (such as the human antigenic glycoproteins or glycolipids of erythrocyte membranes) and various plant cell wall polysaccharides. It is found in xyloglucans and rhamnogalacturonans I and II. Fucosylation is performed by fucosyltransferases which require the activated form GDP-L-fucose (GDP-Fuc) as the donor substrate. The formation of UDP-Fuc occurs via two routes: a) a de novo synthesis route from GDP-D-mannose (this pathway), and b) a salvage pathway leading to the formation of UDP-Fuc from free L-fucose (GDP-L-fucose biosynthesis II (from L-fucose)). Key Notes on the Enzymes: The de novo synthesis of GDP-Fuc from GDP-D-mannose (GDP-Man) comprises three catalytic steps, a 4,6-dehydration, a 3,5-epimerization, and a 4-reduction. The first reaction step is catalyzed by GDP-D-mannose-4,6-dehydratase which involved the formation of the intermediate GDP-4-keto-6-deoxy-D-mannose. In Arabidopsis, the MUR1 encodes a protein which was shown to possess this catalytic activity. In Arabidopsis, E.coli and humans, the second and third reactions steps have been shown to be catalyzed by a single bifunctional polypeptide: GDP-4-keto-6-deoxymannose-3,5-epimerase-4-reductase [PMID 12881408, 9525924, 8910301]. The coexpression of Arabidopsis thaliana MUR1 and GER1 (encoding for GDP-4-keto-6-deoxymannose-3,5-epimerase-4-reductase) genes in yeast cells led to the production of GDP-Fuc from GDP-Man [PMID 12881408].
